Cell division control protein 42 homolog (Cdc42, UniProt Q71TW5)

Organism: Rattus norvegicus

Function
Plasma membrane-associated small GTPase which cycles between an active GTP-bound and an inactive GDP-bound state. In active state binds to a variety of effector proteins to regulate cellular responses. Involved in epithelial cell polarization processes. Regulates the bipolar attachment of spindle microtubules to kinetochores before chromosome congression in metaphase. Plays a role in the extension and maintenance of the formation of thin, actin-rich surface projections called filopodia. Mediates CDC42-dependent cell migration. Required for DOCK10-mediated spine formation in Purkinje cells and hippocampal neurons. Facilitates filopodia formation upon DOCK11-activation. Also plays a role in phagocytosis through organization of the F-actin cytoskeleton associated with forming phagocytic cups.

Regulation
RalA-binding protein 1 inhibits (-) Cell division control protein 42 homolog
Proto-oncogene tyrosine-protein kinase Src activates (+) Cell division control protein 42 homolog
Cell division control protein 42 homolog activates (+) Mitogen-activated protein kinase kinase kinase 1